Clusters of the STRING functional association network
Organism: Theileria orientalis strain Shintoku

tRNA 3-end processing, and Mitochondrial RNA processing: TOT_030000303, TOT_010001109, TOT_040000497, TOT_010000235, TOT_010000109
Mixed, incl. EngB-type guanine nucleotide-binding (G) domain, and GTPase Der, C-terminal KH-domain-like: TOT_030000753, TOT_020000021, TOT_040000915, TOT_010000957, TOT_030000298, TOT_030000558, TOT_020000948, TOT_040000195, TOT_010000126, TOT_010001220
Pseudouridine synthase, catalytic domain superfamily, and SpoU rRNA Methylase family: TOT_020000021, TOT_010000957, TOT_030000298, TOT_020000948, TOT_010000126
Synthesis of diphthamide-EEF2: TOT_010000583, TOT_020000356, TOT_020000430, TOT_030000299, TOT_010000480
Carbon metabolism, and Metabolism of amino acids and derivatives: TOT_010000431, TOT_020000122, TOT_020000217, TOT_030000113, TOT_030000349, TOT_030000594, TOT_030000733, TOT_030000773, TOT_040000057, TOT_040000945, TOT_040000571, TOT_010000423, TOT_010001324, TOT_010001117, TOT_010001363, TOT_020000567, TOT_030000615, TOT_040000049, TOT_040000930, TOT_040000449, TOT_010000349, TOT_010000992, TOT_010001349, TOT_030000198, TOT_030000278, TOT_030000530, TOT_040000942, TOT_040000458, TOT_010000392, TOT_010000470, TOT_010000670, TOT_020000031, TOT_020000652, TOT_020001081, TOT_030000617, TOT_030000747, TOT_040000205, TOT_040000220, TOT_040000230, TOT_040000944, TOT_010000914, TOT_010001331, TOT_020000631, TOT_020000636, TOT_020000888, TOT_030000200, TOT_030000507, TOT_030000532, TOT_030000690, TOT_040000156, TOT_040000325, TOT_010000093, TOT_010000160, TOT_010000196, TOT_040000881, TOT_010000180, TOT_010001234, TOT_010000241, TOT_040000682
Carbon metabolism, and Metabolism of amino acids and derivatives: TOT_010000431, TOT_020000122, TOT_030000113, TOT_030000349, TOT_030000594, TOT_030000733, TOT_030000773, TOT_040000057, TOT_040000945, TOT_040000571, TOT_010001324, TOT_010001117, TOT_010001363, TOT_020000567, TOT_030000615, TOT_040000930, TOT_040000449, TOT_010000992, TOT_010001349, TOT_030000278, TOT_030000530, TOT_040000942, TOT_040000458, TOT_010000470, TOT_010000670, TOT_020000031, TOT_020000652, TOT_020001081, TOT_030000617, TOT_030000747, TOT_040000205, TOT_040000220, TOT_040000230, TOT_040000944, TOT_010000914, TOT_010001331, TOT_020000631, TOT_020000888, TOT_030000200, TOT_030000507, TOT_030000532, TOT_040000325, TOT_010000093, TOT_010000160, TOT_010000196, TOT_040000881, TOT_010000180, TOT_010001234, TOT_010000241, TOT_040000682
Carbon metabolism, and Glyoxylate metabolism and glycine degradation: TOT_010000431, TOT_020000122, TOT_030000113, TOT_030000349, TOT_030000733, TOT_030000773, TOT_040000057, TOT_040000571, TOT_010001324, TOT_010001117, TOT_010001363, TOT_020000567, TOT_030000615, TOT_040000930, TOT_040000449, TOT_010000992, TOT_030000278, TOT_030000530, TOT_040000942, TOT_040000458, TOT_010000670, TOT_020000031, TOT_020000652, TOT_030000617, TOT_030000747, TOT_040000205, TOT_040000220, TOT_040000230, TOT_010000914, TOT_010001331, TOT_030000507, TOT_030000532, TOT_040000325, TOT_010000093, TOT_010000196, TOT_010000180, TOT_010000241, TOT_040000682
Citric acid cycle (TCA cycle), and Glyoxylate metabolism and glycine degradation: TOT_030000113, TOT_030000733, TOT_030000773, TOT_040000057, TOT_010001324, TOT_010001117, TOT_010001363, TOT_030000615, TOT_040000930, TOT_010000992, TOT_030000530, TOT_040000942, TOT_040000458, TOT_010000670, TOT_020000031, TOT_020000652, TOT_030000617, TOT_030000747, TOT_040000205, TOT_030000532, TOT_010000196, TOT_010000241, TOT_040000682
Tricarboxylic acid cycle, and Arginine biosynthesis: TOT_030000113, TOT_040000057, TOT_010001117, TOT_030000615, TOT_040000930, TOT_010000992, TOT_040000942, TOT_010000670, TOT_020000031, TOT_020000652, TOT_030000532, TOT_010000196, TOT_040000682
Tricarboxylic acid cycle: TOT_010001117, TOT_030000615, TOT_040000930, TOT_010000992, TOT_040000942, TOT_010000670, TOT_030000532, TOT_010000196
Dihydrolipoyl dehydrogenase complex, and Redox-active center: TOT_030000733, TOT_010001324, TOT_040000458, TOT_030000617, TOT_030000747, TOT_040000205, TOT_010000241
Metabolism of carbohydrates: TOT_010000431, TOT_020000122, TOT_030000349, TOT_040000571, TOT_020000567, TOT_040000449, TOT_030000278, TOT_040000220, TOT_040000230, TOT_010000914, TOT_010001331, TOT_030000507, TOT_040000325, TOT_010000093, TOT_010000180
Glycolysis: TOT_030000349, TOT_040000571, TOT_020000567, TOT_040000449, TOT_040000220, TOT_040000230, TOT_010000914, TOT_030000507, TOT_010000093, TOT_010000180
Gluconeogenesis: TOT_040000571, TOT_040000449, TOT_040000220, TOT_040000230, TOT_010000914
Mixed, incl. 2Fe-2S iron-sulfur cluster binding domain, and Branched-chain amino acid catabolism: TOT_030000594, TOT_010001349, TOT_010000470, TOT_020001081, TOT_040000944, TOT_020000631, TOT_020000888, TOT_030000200, TOT_010000160, TOT_040000881
Branched-chain amino acid catabolism, and Phosphatidic acid metabolic process: TOT_030000594, TOT_010000470, TOT_020001081, TOT_040000944, TOT_020000631
2Fe-2S iron-sulfur cluster binding domain, and Rhodanese-like domain: TOT_010001349, TOT_020000888, TOT_030000200, TOT_010000160, TOT_040000881
One-carbon metabolic process: TOT_040000049, TOT_030000198, TOT_010000392, TOT_020000636, TOT_030000690, TOT_040000156
Metabolism of nucleotides, and Ribulose-phosphate binding barrel: TOT_010001105, TOT_020000413, TOT_020000692, TOT_030000900, TOT_030000951, TOT_040000412, TOT_010000811, TOT_020000300, TOT_030000324, TOT_030000630, TOT_010000329, TOT_010001257, TOT_010001076, TOT_010001136, TOT_020000188, TOT_020000566, TOT_040000058, TOT_010000342, TOT_010000582, TOT_020000157, TOT_020000530, TOT_030000388, TOT_040000595, TOT_010000684, TOT_020000246, TOT_020001015, TOT_010001206, TOT_040000986
Nucleoside monophosphate biosynthetic process, and IMP dehydrogenase/GMP reductase: TOT_010001105, TOT_030000900, TOT_030000951, TOT_010000811, TOT_030000630, TOT_010000329, TOT_010001257, TOT_010001076, TOT_040000058, TOT_020000157, TOT_020000530, TOT_030000388, TOT_020000246, TOT_010001206, TOT_040000986
Purine nucleoside monophosphate biosynthetic process: TOT_030000900, TOT_010000811, TOT_030000630, TOT_030000388, TOT_040000986
Pyrimidine biosynthesis, and Oxidoreductase FAD/NAD(P)-binding: TOT_030000951, TOT_010001257, TOT_020000157, TOT_020000530, TOT_010001206
Interconversion of nucleotide di- and triphosphates: TOT_020000413, TOT_020000692, TOT_040000412, TOT_020000300, TOT_030000324, TOT_010001136, TOT_020000566, TOT_010000342, TOT_010000582, TOT_010000684
Ribonucleoside-diphosphate reductase activity, and Azathioprine ADME: TOT_020000413, TOT_030000324, TOT_020000566, TOT_010000582, TOT_010000684
Isopentenyl diphosphate metabolic process: TOT_010000496, TOT_020000653, TOT_020001022, TOT_020000703, TOT_030000487
Amino sugar and nucleotide sugar metabolism: TOT_010000740, TOT_010000428, TOT_040000184, TOT_010000564, TOT_020000951, TOT_020000964, TOT_040000061, TOT_020000622, TOT_010000039, TOT_010000037, TOT_010000041
Hexokinase, and Aminotransferase: TOT_020000964, TOT_040000061, TOT_010000039, TOT_010000037, TOT_010000041
Mixed, incl. DnaJ domain, and ATP-dependent protein folding chaperone: TOT_010000421, TOT_010000637, TOT_020001035, TOT_020000253, TOT_020001048, TOT_020000628, TOT_040000128, TOT_040000236, TOT_010001187, TOT_010000688, TOT_010000707, TOT_020001005, TOT_020000351, TOT_020000621, TOT_040000367, TOT_010000285, TOT_010001096, TOT_020000226, TOT_020000474, TOT_020001071, TOT_040000232, TOT_010001316, TOT_010001342, TOT_020000081, TOT_020000137, TOT_030000241, TOT_030000276, TOT_040000285, TOT_010000449, TOT_010000620, TOT_020000291, TOT_020000407, TOT_030000325, TOT_030000432, TOT_030000646, TOT_030000766, TOT_040000504, TOT_010000029, TOT_040000730, TOT_040000978, TOT_040000844, TOT_010000177, TOT_040000723, TOT_040000838
Protein folding, and DnaJ domain, conserved site: TOT_010000421, TOT_010000637, TOT_020001035, TOT_020000253, TOT_020001048, TOT_040000128, TOT_040000236, TOT_010001187, TOT_010000688, TOT_010000707, TOT_020000351, TOT_020000621, TOT_040000367, TOT_010001096, TOT_020000226, TOT_020000474, TOT_020001071, TOT_040000232, TOT_010001316, TOT_010001342, TOT_020000081, TOT_020000137, TOT_030000241, TOT_040000285, TOT_010000449, TOT_010000620, TOT_020000291, TOT_020000407, TOT_030000325, TOT_030000432, TOT_030000646, TOT_040000504, TOT_010000029, TOT_040000978, TOT_010000177, TOT_040000723, TOT_040000838
DnaJ domain, and Heat shock protein 70 family: TOT_010000421, TOT_010000637, TOT_020001035, TOT_020000253, TOT_040000236, TOT_010001187, TOT_010000688, TOT_010000707, TOT_020000621, TOT_040000367, TOT_010001096, TOT_020000226, TOT_020000474, TOT_020001071, TOT_010001316, TOT_020000081, TOT_020000137, TOT_030000241, TOT_040000285, TOT_010000449, TOT_010000620, TOT_020000407, TOT_030000432, TOT_040000504, TOT_010000029
HSP90 chaperone cycle for steroid hormone receptors (SHR) in the presence of ligand, and Heat shock protein 70 family: TOT_010000421, TOT_010000637, TOT_020001035, TOT_020000253, TOT_040000236, TOT_010001187, TOT_010000688, TOT_010000707, TOT_020000621, TOT_010001096, TOT_020000474, TOT_010001316, TOT_020000137, TOT_030000241, TOT_040000285, TOT_010000449, TOT_010000620, TOT_030000432, TOT_040000504, TOT_010000029
HSP90 chaperone cycle for steroid hormone receptors (SHR) in the presence of ligand, and Heat shock protein 70kD, C-terminal domain superfamily: TOT_010000421, TOT_010000637, TOT_020001035, TOT_040000236, TOT_010001187, TOT_010000707, TOT_020000621, TOT_010001096, TOT_020000474, TOT_010001316, TOT_020000137, TOT_030000241, TOT_040000285, TOT_030000432, TOT_010000029
Mixed, incl. DnaJ homolog subfamily A member 1/2-like, and Heat shock protein 70, conserved site: TOT_010000637, TOT_020001035, TOT_010001187, TOT_010000707, TOT_010001096, TOT_020000137, TOT_010000029
Endoplasmic reticulum lumen, and Thioredoxin, conserved site: TOT_010000421, TOT_040000236, TOT_020000621, TOT_010001316, TOT_030000432
Cytosolic large ribosomal subunit, and GTP hydrolysis and joining of the 60S ribosomal subunit: TOT_010000323, TOT_010000519, TOT_020000062, TOT_020000298, TOT_030000227, TOT_010000869, TOT_010000913, TOT_030000115, TOT_040000213, TOT_010000672, TOT_020000073, TOT_020000218, TOT_020000365, TOT_030000123, TOT_030000480, TOT_040000661, TOT_020000755, TOT_030000226, TOT_030000363, TOT_030000686, TOT_040000157, TOT_040000925, TOT_040000436, TOT_040000575, TOT_010000272, TOT_020000256, TOT_020000286, TOT_020000666, TOT_020001087, TOT_030000817, TOT_010000188, TOT_040000737, TOT_010000271, TOT_040000980, TOT_040000794, TOT_010000187
Cytosolic large ribosomal subunit: TOT_010000323, TOT_010000519, TOT_020000062, TOT_020000298, TOT_030000227, TOT_010000913, TOT_030000115, TOT_040000213, TOT_010000672, TOT_020000073, TOT_020000218, TOT_020000365, TOT_030000123, TOT_020000755, TOT_030000363, TOT_030000686, TOT_040000157, TOT_010000272, TOT_020000666, TOT_020001087, TOT_030000817, TOT_040000737, TOT_040000980, TOT_040000794, TOT_010000187
Mixed, incl. Protein refolding, and GroES-like superfamily: TOT_020001048, TOT_040000128, TOT_010001342, TOT_020000291, TOT_030000646, TOT_010000177, TOT_040000838
Cytosolic large ribosomal subunit, and Ribosomal protein L24e: TOT_010000323, TOT_020000062, TOT_020000298, TOT_030000227, TOT_010000913, TOT_020000218, TOT_030000123, TOT_030000363, TOT_020000666, TOT_020001087, TOT_030000817, TOT_040000737, TOT_040000980, TOT_040000794
Ribosomal protein L37ae/L37e, and Cytosolic large ribosomal subunit: TOT_020000062, TOT_030000227, TOT_020000218, TOT_030000123, TOT_030000363, TOT_040000794
Chaperonin-mediated protein folding: TOT_020000268, TOT_030000147, TOT_010001313, TOT_040000623, TOT_020000966, TOT_030000639, TOT_030000667, TOT_010001053, TOT_040000956, TOT_010000224, TOT_010000247, TOT_040000806, TOT_010000094, TOT_040000788
